A KEGG organism pathway
Organism: Burkholderia pseudomultivorans (Prokaryotes > Bacteria > Betaproteobacteria > Burkholderia)
The steps and any description are KEGG's general ones. This genome's genes are matched to them by orthology.

[Interactions and regulation (reference wiring, genes placed by orthology)]
  WS57_06980 [acrA] group (WS57_06980 [acrA], WS57_12495 [acrA], WS57_26935 [acrA], WS57_31825 [acrA]) binds WS57_06975 [acrB] group (WS57_06975 [acrB], WS57_12490 [acrB], WS57_26940 [acrB], WS57_31820 [acrB]).
  The complex of WS57_06980 [acrA] group + WS57_06975 [acrB] group binds WS57_04685 [tolC].
  WS57_28590 [lpxA] activates KDO2-lipid A.

[Genes]
  WS57_27615: UDP-4-amino-4-deoxy-L-arabinose-oxoglutarate aminotransferase [K10012; EC 2.4.2.53]
  WS57_27630: chitin deacetylase [K13014; EC 3.5.1.-]
  WS57_03725: cell wall hydrolase [K01448; EC 3.5.1.28]
  WS57_31600: N-acetylmuramoyl-L-alanine amidase [K01448; EC 3.5.1.28]
  WS57_05610: peptidase S1 [K04771; EC 3.4.21.107]
  WS57_16205: peptidase [K04771; EC 3.4.21.107]
  WS57_23205: serine peptidase [K04771; EC 3.4.21.107]
  WS57_31855: peptidase [K04771; EC 3.4.21.107]
  WS57_33370: thiol:disulfide interchange protein [K03673; EC 1.8.4.15]
  WS57_29000: peptidylprolyl isomerase [K03767; EC 5.2.1.8]
  WS57_06980: RND transporter MFP subunit [K03585]
  WS57_12495: RND transporter [K03585]
  WS57_26935: RND transporter MFP subunit [K03585]
  WS57_31825: hemolysin D [K03585]
  WS57_06975: RND transporter [K18138]
  WS57_12490: transporter [K18138]
  WS57_26940: RND transporter [K18138]
  WS57_31820: multidrug transporter [K18138]
  WS57_04685: RND transporter [K12340]
  WS57_28590: UDP-N-acetylglucosamine O-acyltransferase [K00677; EC 2.3.1.129]
  WS57_05695: hypothetical protein [K14205; EC 2.3.2.3]

The pathway described above: Cationic antimicrobial peptide (CAMP) resistance - Burkholderia pseudomultivorans
KEGG pathway bpsl01503
Class: Human Diseases > Drug resistance: antimicrobial
